One subsystem of AGORA2 Oligella urethralis DSM 7531, a genome-scale metabolic model of Oligella urethralis DSM 7531, version 2.01: 8 reactions and 10 genes.
Reactions are grouped by the subsystem they have in other AGORA2 strains.

1. N-acetylneuraminate synthase, EC 2.5.1.56, 4.1.3.19
   N-acetyl-D-mannosamine + H2O + Phosphoenolpyruvate → N-acetylneuraminate + phosphate  (cytoplasm)
   Genes: A3GA_RS0110590

2. CMP Sialic Acid Synthase, EC 2.7.7.43
   N-acetylneuraminate + CTP → CMP-N-acetyl-beta-neuraminate(2-) + Diphosphate  (cytoplasm)
   Genes: A3GA_RS0110600 or A3GA_RS0110605

3. UDP-N-Acetylglucosamine Diphosphorylase, EC 2.7.7.23
   N-Acetyl-D-glucosamine 1-phosphate + H+ + UTP → Diphosphate + UDP-N-acetyl-alpha-D-glucosamine(2-)  (cytoplasm)
   Genes: A3GA_RS0109325 and A3GA_RS0109325

4. UDP-N-Acetylglucosamine 4-Epimerase, EC 5.1.3.7
   UDP-N-acetyl-alpha-D-glucosamine(2-) ⇌ UDP-N-acetyl-D-galactosamine(2-)  (cytoplasm)
   Genes: A3GA_RS0104850 or A3GA_RS0102745

5. UDP-N-acetylglucosamine acyltransferase, EC 2.3.1.129
   (R)-3-Hydroxytetradecanoyl-[acyl-carrier protein] + UDP-N-acetyl-alpha-D-glucosamine(2-) ⇌ acyl carrier protein + UDP-3-O-(3-hydroxytetradecanoyl)-N-acetylglucosamine  (cytoplasm)
   Genes: A3GA_RS0106715

6. UDP-N-acetylglucosamine 1-carboxyvinyltransferase (EC 2.5.1.7)
   Phosphoenolpyruvate + UDP-N-acetyl-alpha-D-glucosamine(2-) ⇌ phosphate + UDP-N-acetyl-3-O-(1-carboxyvinyl)-D-glucosamine  (cytoplasm)
   Genes: A3GA_RS0109255

7. Glucosamine-6-Phosphate Deaminase, EC 3.5.99.6
   D-Glucosamine 6-phosphate + H2O → D-Fructose 6-phosphate + Ammonium  (cytoplasm)
   Genes: A3GA_RS0105460

8. Glutamine-Fructose-6-Phosphate Transaminase, EC 2.6.1.16
   D-Fructose 6-phosphate + L-glutamine → D-Glucosamine 6-phosphate + L-glutamate  (cytoplasm)
   Genes: A3GA_RS0102215

Genes: A3GA_RS0110590, A3GA_RS0110600, A3GA_RS0110605, A3GA_RS0105460, A3GA_RS0102215, A3GA_RS0104850, A3GA_RS0102745, A3GA_RS0106715, A3GA_RS0109255, A3GA_RS0109325

Subsystem: Aminosugar metabolism